Tricarboxylic acid cycle in Roseovarius litoreus

Class: Carbohydrate metabolism. Proteins placed by automatic annotation (unreviewed entries).

Sub-pathway: isocitrate from oxaloacetate
Step 1 of 2: citrate synthase (unknown stereospecificity) (EC 2.3.3.16); citrate (Si)-synthase (EC 2.3.3.1). Genes: SAMN05443432_102378 (A0A1M7D129)
  oxaloacetate + acetyl-CoA + H2O = citrate + CoA + H(+) [RHEA:16845]
Step 2 of 2: aconitate hydratase (EC 4.2.1.3); 2-methylisocitrate dehydratase (EC 4.2.1.99). Genes: SAMN05443432_10763 (A0A1M7IGY8)
  citrate = D-threo-isocitrate [RHEA:10336]
  (2S,3R)-3-hydroxybutane-1,2,3-tricarboxylate = 2-methyl-cis-aconitate + H2O [RHEA:17941]

Sub-pathway: succinate from succinyl-CoA (ligase route)
Step 1 of 1: succinate--CoA ligase (ADP-forming) (EC 6.2.1.5); succinate--CoA ligase (GDP-forming) (EC 6.2.1.4). Genes: sucD (SAMN05443432_101582, A0A1M7AUM2), sucD (SAMN05443432_102257, A0A1M7CQB7)
  succinate + ATP + CoA = succinyl-CoA + ADP + phosphate [RHEA:17661]
  GTP + succinate + CoA = succinyl-CoA + GDP + phosphate [RHEA:22120]
Step 1 of 1: succinate--CoA ligase (ADP-forming) (EC 6.2.1.5); succinate--CoA ligase (GDP-forming) (EC 6.2.1.4); malate--CoA ligase (EC 6.2.1.9). Genes: sucC (SAMN05443432_101581, A0A1M7AUI2), sucC (SAMN05443432_102258, A0A1M7CQF1)
  succinate + ATP + CoA = succinyl-CoA + ADP + phosphate [RHEA:17661]
  GTP + succinate + CoA = succinyl-CoA + GDP + phosphate [RHEA:22120]
  (S)-malate + ATP + CoA = (S)-malyl-CoA + ADP + phosphate [RHEA:26193]

Sub-pathway: fumarate from succinate (eukaryal route)
Step 1 of 1: succinate dehydrogenase (EC 1.3.5.1). Genes: SAMN05443432_101570 (A0A1M7ATE1), SAMN05443432_101568 (A0A1M7AU60), SAMN05443432_103193 (A0A1M7E4E7)
  a quinone + succinate = fumarate + a quinol [RHEA:40523]

Sub-pathway: (S)-malate from fumarate
Step 1 of 1: fumarate hydratase (EC 4.2.1.2). Genes: fumC (SAMN05443432_102394, A0A1M7D256)
  (S)-malate = fumarate + H2O [RHEA:12460]

Not placed at a step:
Other members. Genes: SAMN05443432_101571 (A0A1M7ATL6), SAMN05443432_106186 (A0A1M7HXJ6)
